Path2Models BMID000000141556: Tyrosine metabolism
Organism: Bradyrhizobium sp. S23321
25 reactions and 24 genes.
The model assigns no subsystems; reactions are grouped by the KEGG pathway of their KEGG reaction, so a group may be only a fragment of its pathway. Arrows are two-way because the pipeline did not curate directions.

1. Succinate-semialdehyde:NADP+ oxidoreductase, EC 1.2.1.16, 1.2.1.79
   2 H(+) + succinate(2-) + NADPH <-> 4-oxobutanoate + H2O + NADP(+)  (intracellular)
   Genes: S23_00210

2. 5-carboxymethyl-2-hydroxymuconic-semialdehyde:NADP+ oxidoreductase, EC 1.1.1.312, 1.2.1.45
   H(+) + H(+) + (3E)-5-oxopent-3-ene-1,2,5-tricarboxylate + NADPH <-> 5-Carboxymethyl-2-hydroxymuconic semialdehyde + H2O + NADP(+)  (intracellular)
   Genes: S23_50430

3. 5-carboxymethyl-2-hydroxymuconic-semialdehyde:NAD+ oxidoreductase, EC 1.1.1.312, 1.2.1.45, 1.2.1.60
   2 H(+) + NADH(2-) + (3E)-5-oxopent-3-ene-1,2,5-tricarboxylate <-> 5-Carboxymethyl-2-hydroxymuconic semialdehyde + H2O + NAD(+)  (intracellular)
   Genes: S23_50430

4. Succinate-semialdehyde:NAD+ oxidoreductase, EC 1.2.1.16, 1.2.1.24
   2 H(+) + NADH(2-) + succinate(2-) <-> 4-oxobutanoate + H2O + NAD(+)  (intracellular)
   Genes: S23_00210

5. 3,4-dihydroxyphenylethyleneglycol:NAD+ oxidoreductase, EC 1.1.1.1
   3,4-dihydroxyphenylethyleneglycol + NAD(+) <-> H(+) + NADH(2-) + 3,4-dihydroxymandelaldehyde  (intracellular)
   Genes: S23_08870 or S23_20800 or S23_22060 or S23_25980

6. 4-[(1R)-2-Amino-1-hydroxyethyl]-1,2-benzenediol:oxygen oxidoreductase(deaminating)(flavin-containing), EC 1.4.3.4
   H(+) + H2O + dioxygen + noradrenaline <-> H(+) + NH4(+) + 3,4-dihydroxymandelaldehyde + hydrogen peroxide  (intracellular)
   Genes: S23_02900

7. 4-[(1R)-1-Hydroxy-2-(methylamino)ethyl]-1,2-benzenediol:oxygen oxidoreductase(deaminating)(flavin-containing), EC 1.4.3.4
   H2O + R-adrenaline + dioxygen <-> 3,4-dihydroxymandelaldehyde + hydrogen peroxide + methylammonium  (intracellular)
   Genes: S23_02900

8. L-Metanephrine:oxygen oxidoreductase (deaminating) (flavin-containing), EC 1.4.3.4
   H(+) + H2O + dioxygen + Metanephrine <-> H(+) + 3-methoxy-4-hydroxyphenylglycolaldehyde + hydrogen peroxide + methylammonium  (intracellular)
   Genes: S23_02900

9. L-Normetanephrine:oxygen oxidoreductase (deaminating) (copper-containing), EC 1.4.3.4
   H2O + dioxygen + L-Normetanephrine <-> NH4(+) + 3-methoxy-4-hydroxyphenylglycolaldehyde + hydrogen peroxide  (intracellular)
   Genes: S23_02900

10. 4-(2-Aminoethyl)-1,2-benzenediol:oxygen oxidoreductase(deaminating)(flavin-containing), EC 1.4.3.21, 1.4.3.4, 1.4.3.6, 1.4.9.2
   H2O + dopamine + dioxygen <-> 3,4-dihydroxyphenylacetaldehyde + NH4(+) + hydrogen peroxide  (intracellular)
   Genes: S23_02900 or S23_36690 or S23_45520

11. 3-Methoxytyramine:oxygen oxidoreductase (deaminating) (copper-containing), EC 1.4.3.4
   H2O + 3-methoxytyramine + dioxygen <-> NH4(+) + hydrogen peroxide + (4-hydroxy-3-methoxyphenyl)acetaldehyde  (intracellular)
   Genes: S23_02900

12. Tyramine:oxygen oxidoreductase(deaminating)(flavin-containing), EC 1.4.3.21, 1.4.3.22, 1.4.3.4, 1.4.3.6, 1.4.9.2
   H2O + dioxygen + tyramine <-> NH4(+) + hydrogen peroxide + (4-hydroxyphenyl)acetaldehyde  (intracellular)
   Genes: S23_02900 or S23_36690 or S23_45520

13. L-Tyrosine:oxygen oxidoreductase (deaminating), EC 1.4.3.2
   H(+) + H2O + dioxygen + L-tyrosine zwitterion <-> H(+) + NH4(+) + 3-(4-hydroxyphenyl)pyruvate + hydrogen peroxide  (intracellular)
   Genes: S23_14620 or S23_20680 or S23_60300 or S23_63960

14. 4-Hydroxyphenylpyruvate:oxygen oxidoreductase (hydroxylating,decarboxylating), EC 1.13.11.27
   CO(2) + homogentisate <-> 3-(4-hydroxyphenyl)pyruvate + dioxygen  (intracellular)
   Genes: S23_04970

15. L-tyrosine:2-oxoglutarate aminotransferase, EC 2.6.1.1, 2.6.1.5, 2.6.1.57, 2.6.1.9
   2-oxoglutarate + L-tyrosine zwitterion <-> 3-(4-hydroxyphenyl)pyruvate + L-glutamate  (intracellular)
   Genes: S23_14620 or S23_60300 or S23_20680 or S23_63960

16. L-tyrosine:pyruvate aminotransferase, EC 2.6.1.58
   pyruvate + L-tyrosine zwitterion <-> 3-(4-hydroxyphenyl)pyruvate + L-alanine zwitterion  (intracellular)
   Genes: S23_14620 or S23_20680 or S23_60300 or S23_63960

17. Gentisate:oxygen 1,2-oxidoreductase (decyclizing), EC 1.13.11.4
   H(+) + 3-maleylpyruvate <-> dioxygen + 2,5-dihydroxybenzoate  (intracellular)
   Genes: S23_07020

18. Homogentisate:oxygen 1,2-oxidoreductase (decyclizing), EC 1.13.11.5
   H(+) + 4-maleylacetoacetate <-> homogentisate + dioxygen  (intracellular)
   Genes: S23_04930

19. 4-hydroxy-2-oxo-heptandioate succinate semialdehyde-lyase (pyruvate-forming), EC 4.1.2.-, 4.1.2.n4
   4-oxobutanoate + pyruvate <-> 4-hydroxy-2-ketopimelate  (intracellular)
   Genes: S23_25440 or S23_50350

20. R04895, EC 4.2.1.-
   2-oxohept-3-enedioate + H2O <-> 4-hydroxy-2-ketopimelate  (intracellular)
   Genes: S23_50410 or S23_65560

21. R04131, EC 4.2.1.-
   H2O + 2-Oxohept-3-enedioate <-> 4-hydroxy-2-ketopimelate  (intracellular)
   Genes: S23_50410 or S23_65560

22. 3-Maleylpyruvate cis-trans-isomerase, EC 5.2.1.2, 5.2.1.4
   3-maleylpyruvate <-> 3-fumarylpyruvate  (intracellular)
   Genes: S23_07030

23. 3-fumarylpyruvate fumarylhydrolase, EC 3.7.1.-, 3.7.1.20, 3.7.1.5
   H2O + 3-fumarylpyruvate <-> H(+) + pyruvate + fumarate(2-)  (intracellular)
   Genes: S23_23100

24. 4-fumarylacetoacetate fumarylhydrolase, EC 3.7.1.2
   H2O + 4-fumarylacetoacetate(2-) <-> H(+) + acetoacetate + fumarate(2-)  (intracellular)
   Genes: S23_04940

25. 5-Carboxymethyl-2-hydroxymuconate delta2,delta4-2-oxo,delta3-isomerase, EC 5.3.3.10
   (3E)-5-oxopent-3-ene-1,2,5-tricarboxylate <-> 5-Carboxy-2-oxohept-3-enedioate  (intracellular)
   Genes: S23_50420

Genes: S23_04970, S23_00210, S23_02900, S23_08870, S23_20800, S23_22060, S23_25980, S23_36690, S23_45520, S23_07030, S23_07020, S23_04930, S23_14620, S23_60300, S23_20680, S23_63960, S23_50420, S23_50410, S23_65560, S23_25440, S23_50350, S23_50430, S23_04940, S23_23100